Organism: Desulfoscipio gibsoniae DSM 7213. Proteins placed by automatic annotation (unreviewed entries).

Member: phenylacetate--CoA ligase (EC 6.2.1.30). Genes: Desgi_1415 (R4KE98), Desgi_1418 (R4KGY8), Desgi_0740 (R4KID6), Desgi_3601 (R4KJW7)
  2-phenylacetate + ATP + CoA = phenylacetyl-CoA + AMP + diphosphate [RHEA:20956]

Pathway: phenylacetate degradation (aromatic compound metabolism) in Desulfoscipio gibsoniae DSM 7213.
